Isopentenyl diphosphate biosynthesis via DXP pathway in Phaeobacter italicus

Class: Isoprenoid biosynthesis. Proteins placed by automatic annotation (unreviewed entries).

Sub-pathway: isopentenyl diphosphate from 1-deoxy-D-xylulose 5-phosphate
Step 1 of 6: 1-deoxy-D-xylulose-5-phosphate reductoisomerase (EC 1.1.1.267). Genes: dxr (NIT7321_02075, A0A0H5D216)
  2-C-methyl-D-erythritol 4-phosphate + NADP(+) = 1-deoxy-D-xylulose 5-phosphate + NADPH + H(+) [RHEA:13717]
Step 3 of 6: 4-(cytidine 5'-diphospho)-2-C-methyl-D-erythritol kinase (EC 2.7.1.148). Genes: ispE (NIT7321_01042, A0A0H5D0D6)
  4-CDP-2-C-methyl-D-erythritol + ATP = 4-CDP-2-C-methyl-D-erythritol 2-phosphate + ADP + H(+) [RHEA:18437]
Step 4 of 6: 2-C-methyl-D-erythritol 2,4-cyclodiphosphate synthase (EC 4.6.1.12); 2-C-methyl-D-erythritol 4-phosphate cytidylyltransferase (EC 2.7.7.60). Genes: ispF (NIT7321_02128, A0A0H5DI98)
  4-CDP-2-C-methyl-D-erythritol 2-phosphate = 2-C-methyl-D-erythritol 2,4-cyclic diphosphate + CMP [RHEA:23864]
  2-C-methyl-D-erythritol 4-phosphate + CTP + H(+) = 4-CDP-2-C-methyl-D-erythritol + diphosphate [RHEA:13429]
Step 5 of 6: (E)-4-hydroxy-3-methylbut-2-enyl-diphosphate synthase (flavodoxin) (EC 1.17.7.3). Genes: ispG (NIT7321_00861, A0A0H5DEV6)
  (2E)-4-hydroxy-3-methylbut-2-enyl diphosphate + oxidized [flavodoxin] + H2O + 2 H(+) = 2-C-methyl-D-erythritol 2,4-cyclic diphosphate + reduced [flavodoxin] [RHEA:43604]
Step 6 of 6: 4-hydroxy-3-methylbut-2-enyl diphosphate reductase (EC 1.17.7.4). Genes: ispH (NIT7321_03232, A0A0H5D6N6)
  isopentenyl diphosphate + 2 oxidized [2Fe-2S]-[ferredoxin] + H2O = (2E)-4-hydroxy-3-methylbut-2-enyl diphosphate + 2 reduced [2Fe-2S]-[ferredoxin] + 2 H(+) [RHEA:24488]
  dimethylallyl diphosphate + 2 oxidized [2Fe-2S]-[ferredoxin] + H2O = (2E)-4-hydroxy-3-methylbut-2-enyl diphosphate + 2 reduced [2Fe-2S]-[ferredoxin] + 2 H(+) [RHEA:24825]
